MapMan bin: Cell cycle organisation > mitosis and meiosis > sister chromatid separation > cohesin establishment
Species: Chara braunii
Database: MapMan bin assignment (PLAZA 5.0)
Identifier: 13.3.4.3
Parent bin: Cell cycle organisation > mitosis and meiosis > sister chromatid separation
Child terms with annotated genes: Cell cycle organisation > mitosis and meiosis > sister chromatid separation > cohesin establishment > cohesin cofactor (WAPL) (1); Cell cycle organisation > mitosis and meiosis > sister chromatid separation > cohesin establishment > cohesin cofactor (PDS5) (1); Cell cycle organisation > mitosis and meiosis > sister chromatid separation > cohesin establishment > N-acetyltransferase cohesin cofactor (CTF7) (3)

Cell cycle organisation > mitosis and meiosis > sister chromatid separation > cohesin establishment > cohesin cofactor (WAPL) (1):
CBR_g19729

Cell cycle organisation > mitosis and meiosis > sister chromatid separation > cohesin establishment > cohesin cofactor (PDS5) (1):
CBR_g19098

Cell cycle organisation > mitosis and meiosis > sister chromatid separation > cohesin establishment > N-acetyltransferase cohesin cofactor (CTF7) (3):
CBR_g53498, CBR_g53714, CBR_g51231
